Acetyl-CoA biosynthesis in Kribbella turkmenica

Class: Metabolic intermediate biosynthesis. Proteins placed by automatic annotation (unreviewed entries).

Sub-pathway: acetyl-CoA from acetate
Step 1 of 2: acetate kinase (EC 2.7.2.1). Genes: ackA (E1218_26890, A0A4R4WKH7)
  acetate + ATP = acetyl phosphate + ADP [RHEA:11352]
Step 2 of 2: phosphate acetyltransferase (EC 2.3.1.8). Genes: E1218_26885 (A0A4V6PD10)
  acetyl-CoA + phosphate = acetyl phosphate + CoA [RHEA:19521]
